Organism: Buttiauxella 3AFRM03, genome GCF_003675305.1 (Gammaproteobacteria); 13 of 18 orthologous groups of one pathway present.

- GlpA, Glycerol-3-phosphate dehydrogenase (COG0578; EC 1.1.5.3): D8682_RS08875 (WP_121814093.1, 543 aa), D8682_RS16950 (WP_064542756.1, 502 aa)
  a quinone + sn-glycerol 3-phosphate = dihydroxyacetone phosphate + a quinol
- GpsA, Glycerol-3-phosphate dehydrogenase (COG0240; EC 1.1.1.94): D8682_RS15085 (WP_121814608.1, 339 aa)
  (1) sn-glycerol 3-phosphate + NAD(+) = dihydroxyacetone phosphate + NADH + H(+). (2) sn-glycerol 3-phosphate + NADP(+) = dihydroxyacetone phosphate + NADPH + H(+)
- DAK1, Dihydroxyacetone kinase (COG2376; EC 2.7.1.29;EC 2.7.1.121): D8682_RS18430 (WP_121814837.1, 545 aa), D8682_RS25790 (WP_121815536.1, 210 aa), D8682_RS25795 (WP_121815537.1, 356 aa)
  dihydroxyacetone + ATP = dihydroxyacetone phosphate + ADP + H(+); dihydroxyacetone + phosphoenolpyruvate = dihydroxyacetone phosphate + pyruvate
- GldA, Glycerol dehydrogenase (COG0371; EC 1.1.1.6): D8682_RS14925 (WP_064541670.1, 367 aa)
  glycerol + NAD(+) = dihydroxyacetone + NADH + H(+)
- Idi, Isopentenyldiphosphate isomerase (COG1443; EC 5.3.3.2): D8682_RS22550 (WP_064544792.1, 181 aa)
  isopentenyl diphosphate = dimethylallyl diphosphate
- LldD, Isopentenyl-diphosphate delta-isomerase (COG1304; EC 5.3.3.2): D8682_RS09680 (WP_121814151.1, 393 aa)
  isopentenyl diphosphate = dimethylallyl diphosphate
- Dxr, 1-deoxy-D-xylulose 5-phosphate reductoisomerase (COG0743; EC 1.1.1.267): D8682_RS11105 (WP_121814276.1, 399 aa)
  2-C-methyl-D-erythritol 4-phosphate + NADP(+) = 1-deoxy-D-xylulose 5-phosphate + NADPH + H(+)
- IspA, Geranylgeranyl pyrophosphate synthase (COG0142; EC 2.5.1.10): D8682_RS10420 (WP_064549159.1, 299 aa), D8682_RS18065 (WP_064543131.1, 323 aa)
  isopentenyl diphosphate + (2E)-geranyl diphosphate = (2E,6E)-farnesyl diphosphate + diphosphate
- IspD, 2-C-methyl-D-erythritol 4-phosphate cytidylyltransferase (COG1211; EC 2.7.7.60): D8682_RS20375 (WP_064543901.1, 236 aa)
  2-C-methyl-D-erythritol 4-phosphate + CTP + H(+) = 4-CDP-2-C-methyl-D-erythritol + diphosphate
- IspE, 4-diphosphocytidyl-2-C-methyl-D-erythritol 2-phosphate synthase (COG1947; EC 2.7.1.148): D8682_RS25890 (WP_064547404.1, 289 aa)
  4-CDP-2-C-methyl-D-erythritol + ATP = 4-CDP-2-C-methyl-D-erythritol 2-phosphate + ADP + H(+)
- IspF, 2-C-methyl-D-erythritol 2,4-cyclodiphosphate synthase (COG0245; EC 4.6.1.12): D8682_RS20380 (WP_064543903.1, 159 aa)
  4-CDP-2-C-methyl-D-erythritol 2-phosphate = 2-C-methyl-D-erythritol 2,4-cyclic diphosphate + CMP
- IspG, 4-hydroxy-3-methylbut-2-enyl diphosphate synthase IspG/GcpE (COG0821; EC 1.17.7.1;EC 1.17.7.3): D8682_RS21580 (WP_121815104.1, 373 aa)
  (2E)-4-hydroxy-3-methylbut-2-enyl diphosphate + 2 oxidized [2Fe-2S]-[ferredoxin] + H2O = 2-C-methyl-D-erythritol 2,4-cyclic diphosphate + 2 reduced [2Fe-2S]-[ferredoxin] + H(+); (2E)-4-hydroxy-3-methylbut-2-enyl diphosphate + oxidized [flavodoxin] + H2O + 2 H(+) = 2-C-methyl-D-erythritol 2,4-cyclic diphosphate + reduced [flavodoxin]
- IspH, 4-Hydroxy-3-methylbut-2-enyl diphosphate reductase IspH (COG0761; EC 1.17.7.4): D8682_RS18985 (WP_121814878.1, 315 aa)
  (1) isopentenyl diphosphate + 2 oxidized [2Fe-2S]-[ferredoxin] + H2O = (2E)-4-hydroxy-3-methylbut-2-enyl diphosphate + 2 reduced [2Fe-2S]-[ferredoxin] + 2 H(+). (2) dimethylallyl diphosphate + 2 oxidized [2Fe-2S]-[ferredoxin] + H2O = (2E)-4-hydroxy-3-methylbut-2-enyl diphosphate + 2 reduced [2Fe-2S]-[ferredoxin] + 2 H(+)
Not found in this genome: PksG (COG3425), HMG1 (COG1257), ERG12 (COG1577), ERG8 (COG3890), MVD1 (COG3407)

Pathway or system: Isoprenoid biosynthesis.
